Pathway: ABC transporters - Catenulispora acidiphila
KEGG pathway cai02010
Organism: Catenulispora acidiphila (Prokaryotes > Bacteria > Actinomycetota > Catenulispora)
The steps and any description are KEGG's general ones. This genome's genes are matched to them by orthology.
Class: Environmental Information Processing > Membrane transport

## Interactions and regulation (reference wiring, genes placed by orthology)
  Orthophosphate is linked to the complex of Caci_8263 [pstB] + Caci_8262 [pstC] (relation type not given).
  Teichoic acid is linked to the complex of Caci_7633 [tagH] + Caci_7634 [tagG] (relation type not given).
  Alkanesulfonate is linked to the complex of Caci_3781 [ssuB] group (Caci_3781 [ssuB], Caci_3786 [ssuB], Caci_3912 [ssuB], Caci_5601 [ssuB], Caci_7381 [ssuB]) + Caci_3780 [ssuC] group (Caci_3780 [ssuC], Caci_3787 [ssuC], Caci_4302 [ssuC], Caci_5602 [ssuC]) + Caci_3779 [ssuA] group (Caci_3779 [ssuA], Caci_3788 [ssuA], Caci_4301 [ssuA], Caci_5603 [ssuA], Caci_7380 [ssuA]) (relation type not given).
  Lipo-oligosaccharide is linked to the complex of Caci_1802 [nodI] + Caci_1803 [nodJ] (relation type not given).
  Oleandomycin is linked to the complex of Caci_1383 [oleC4] + Caci_1384 [oleC5] (relation type not given).
  Fe3+ is linked to the complex of Caci_7419 [afuC] + Caci_7420 [afuB] + Caci_7421 [afuA] (relation type not given).
  Molybdate is linked to the complex of Caci_8651 [modC] + Caci_8652 [modA] (relation type not given).
  L-Amino acid is linked to Caci_6324 [aapJ] (relation type not given).
  Lipoprotein is linked to Caci_1768 [lolD] (relation type not given).
  2-Aminoethylphosphonate is linked to the complex of Caci_2121 [phnV] + Caci_2123 [phnT] + Caci_2124 [phnS] + Caci_2122 [phnU] (relation type not given).
  Betaine/Choline/L-Proline is linked to the complex of Caci_3087 [opuA] + Caci_3085 [opuBD]/Caci_3086 [opuBD] (relation type not given).
  Galactose oligosaccharide/Cyclomaltodextrin/Maltodextrin is linked to the complex of Caci_2109 [ganP] + Caci_2108 [cycB] (relation type not given).
  L-Valine/L-Leucine/L-Isoleucine is linked to Caci_2648 [livK] (relation type not given).
  Melibiose/Raffinose/Isomaltotriose is linked to Caci_0889 [msmG]/Caci_1599 [msmG] (relation type not given).
  Lactose/L-Arabinose is linked to the complex of Caci_2029 [lacG] + Caci_2031 [lacE] (relation type not given).
  Urea is linked to Caci_6437 [urtA] (relation type not given).
  Aldotetraouronic acid is linked to the complex of Caci_3820 [lplC] + Caci_3821 [lplA]/Caci_4938 [lplA]/Caci_6724 [lplA] (relation type not given).
  N-Acetyl-D-glucosamine is linked to the complex of Caci_1939 [ngcG] + Caci_1940 [ngcF] + Caci_1941 [ngcE] (relation type not given).
  Glutathione is linked to the complex of Caci_8316 [gsiD] + Caci_5593 [gsiB]/Caci_7779 [gsiB] (relation type not given).
  Cellobiose is linked to the complex of Caci_5332 [cebG] + Caci_5331 [cebF] + Caci_5330 [cebE] (relation type not given).
  Chitobiose is linked to the complex of Caci_2256 [chiG] + Caci_2255 [chiF] + Caci_2254 [chiE] (relation type not given).
  Chitobiose is linked to Caci_7721 [dasA] (relation type not given).
  Coelichelin/Fe-enterobactin is linked to the complex of Caci_4298 [fepD] + Caci_4300 [fepC] + Caci_4299 [fepG] (relation type not given).
  Adenosine/Inosine/Uridine is linked to the complex of Caci_0782 [bmpA] + Caci_0785 [nupC] + Caci_0783 [nupA] + Caci_0784 [nupB] (relation type not given).
  Zinc cation is linked to the complex of Caci_7034 [znuC] + Caci_7036 [znuB] + Caci_7033 [znuA] (relation type not given).
  L-Arabinose is linked to the complex of Caci_5009 [araG] + Caci_5008 [araH] + Caci_5010 [araF] (relation type not given).
  D-Xylose is linked to Caci_0447 [xylF]/Caci_5949 [xylF] (relation type not given).
  AI-2/D-Ribose/D-Xylose is linked to the complex of Caci_4703 [rbsA] + Caci_4702 [rbsC] + Caci_4704 [rbsB] (relation type not given).
  D-Galactofuranose is linked to the complex of Caci_4364 [ytfQ] + Caci_4365 [ytfR] (relation type not given).
  D-Fructose is linked to the complex of Caci_5757 [frcA] + Caci_5756 [frcC] + Caci_5755 [frcB] (relation type not given).
  D-Rhamnose is linked to the complex of Caci_5275 [rhaT] + Caci_5277 [rhaQ] + Caci_5276 [rhaP] + Caci_5278 [rhaS] (relation type not given).

## Genes
  Caci_2648: Extracellular ligand-binding receptor [K01999]
  Caci_7419: iron(III) transport system ATP-binding protein [K02010; EC 7.2.2.7]
  Caci_7420: iron(III) transport system permease protein [K02011]
  Caci_7421: iron(III) transport system substrate-binding protein [K02012]
  Caci_8651: molybdate transport system ATP-binding protein [K02017, K02018; EC 7.3.2.5]
  Caci_8652: molybdate transport system substrate-binding protein [K02020]
  Caci_8263: phosphate ABC transporter, ATPase subunit [K02036; EC 7.3.2.1]
  Caci_8262: phosphate ABC transporter, inner membrane subunit PstC [K02037]
  Caci_3085: binding-protein-dependent transport systems inner membrane component [K05846]
  Caci_3086: binding-protein-dependent transport systems inner membrane component [K05846]
  Caci_3087: osmoprotectant transport system ATP-binding protein [K05847; EC 7.6.2.9]
  Caci_0782: basic membrane protein A and related proteins [K07335]
  Caci_7634: teichoic acid transport system permease protein [K09692]
  Caci_7633: teichoic acid transport system ATP-binding protein [K09693; EC 7.5.2.4]
  Caci_1803: ABC-2 type transporter [K09694]
  Caci_1802: lipooligosaccharide transport system ATP-binding protein [K09695]
  Caci_1768: lipoprotein-releasing system ATP-binding protein [K09810; EC 7.6.2.-]
  Caci_1408: cell division transport system permease protein [K09811]
  Caci_1407: cell division transport system ATP-binding protein [K09812]
  Caci_7033: zinc transport system substrate-binding protein [K09815]
  Caci_7036: zinc transport system permease protein [K09816]
  Caci_7034: zinc transport system ATP-binding protein [K09817; EC 7.2.2.20]
  Caci_6324: general L-amino acid transport system substrate-binding protein [K09969]
  Caci_0889: binding-protein-dependent transport systems inner membrane component [K10119]
  Caci_1599: binding-protein-dependent transport systems inner membrane component [K10119]
  Caci_2031: lactose/L-arabinose transport system substrate-binding protein [K10188]
  Caci_2029: lactose/L-arabinose transport system permease protein [K10190]
  Caci_1941: N-acetylglucosamine transport system substrate-binding protein [K10200]
  Caci_1940: N-acetylglucosamine transport system permease protein [K10201]
  Caci_1939: N-acetylglucosamine transport system permease protein [K10202]
  Caci_5330: cellobiose transport system substrate-binding protein [K10240]
  Caci_5331: cellobiose transport system permease protein [K10241]
  Caci_5332: cellobiose transport system permease protein [K10242]
  Caci_4704: sugar ABC transporter, periplasmic sugar-binding protein [K10439]
  Caci_4702: ribose transport system permease protein [K10440]
  Caci_4703: ribose transport system ATP-binding protein [K10441; EC 7.5.2.7]
  Caci_5010: L-arabinose transport system substrate-binding protein [K10537]
  Caci_5008: L-arabinose transport system permease protein [K10538]
  Caci_5009: L-arabinose transport system ATP-binding protein [K10539; EC 7.5.2.12]
  Caci_0447: monosaccharide ABC transporter substrate-binding protein, CUT2 family [K10543]
  Caci_5949: solute-binding protein [K10543]
  Caci_4719: putative multiple sugar transport system substrate-binding protein [K10546]
  Caci_4717: putative multiple sugar transport system permease protein [K10547]
  Caci_4718: putative multiple sugar transport system ATP-binding protein [K10548; EC 7.5.2.-]
  Caci_5755: fructose transport system substrate-binding protein [K10552]
  Caci_5756: fructose transport system permease protein [K10553]
  Caci_5757: fructose transport system ATP-binding protein [K10554]
  Caci_5278: rhamnose transport system substrate-binding protein [K10559]
  Caci_5276: rhamnose transport system permease protein [K10560]
  Caci_5277: rhamnose transport system permease protein [K10561]
  Caci_5275: rhamnose transport system ATP-binding protein [K10562; EC 7.5.2.-]
  Caci_4365: galactofuranose transport system ATP-binding protein [K10820; EC 7.5.2.9]
  Caci_2124: 2-aminoethylphosphonate transport system substrate-binding protein [K11081]
  Caci_2121: 2-aminoethylphosphonate transport system permease protein [K11082]
  Caci_2122: 2-aminoethylphosphonate transport system permease protein [K11083]
  Caci_2123: 2-aminoethylphosphonate transport system ATP-binding protein [K11084]
  Caci_6437: urea transport system substrate-binding protein [K11959]
  Caci_5593: extracellular solute-binding protein family 5 [K13889]
  Caci_7779: extracellular solute-binding protein family 5 [K13889]
  Caci_8316: binding-protein-dependent transport systems inner membrane component [K13891]
  Caci_3779: sulfonate transport system substrate-binding protein [K15553]
  Caci_3788: sulfonate transport system substrate-binding protein [K15553]
  Caci_4301: sulfonate transport system substrate-binding protein [K15553]
  Caci_5603: sulfonate transport system substrate-binding protein [K15553]
  Caci_7380: sulfonate transport system substrate-binding protein [K15553]
  Caci_3780: sulfonate transport system permease protein [K15554]
  Caci_3787: sulfonate transport system permease protein [K15554]
  Caci_4302: sulfonate transport system permease protein [K15554]
  Caci_5602: sulfonate transport system permease protein [K15554]
  Caci_3781: sulfonate transport system ATP-binding protein [K15555; EC 7.6.2.14]
  Caci_3786: sulfonate transport system ATP-binding protein [K15555; EC 7.6.2.14]
  Caci_3912: sulfonate transport system ATP-binding protein [K15555; EC 7.6.2.14]
  Caci_5601: sulfonate transport system ATP-binding protein [K15555; EC 7.6.2.14]
  Caci_7381: sulfonate transport system ATP-binding protein [K15555; EC 7.6.2.14]
  Caci_2108: extracellular solute-binding protein family 1 [K15770]
  Caci_2109: binding-protein-dependent transport systems inner membrane component [K15771]
  Caci_2254: putative chitobiose transport system substrate-binding protein [K17244]
  Caci_2255: putative chitobiose transport system permease protein [K17245]
  Caci_2256: putative chitobiose transport system permease protein [K17246]
  Caci_3821: extracellular solute-binding protein family 1 [K17318]
  Caci_4938: ABC-type sugar transport system periplasmic component [K17318]
  Caci_6724: extracellular solute-binding protein family 1 [K17318]
  Caci_3820: binding-protein-dependent transport systems inner membrane component [K17320]
  Caci_7721: extracellular solute-binding protein family 1 [K17329]
  Caci_1383: oleandomycin transport system ATP-binding protein [K18232]
  Caci_1384: oleandomycin transport system permease protein [K18233]
  Caci_5936: ATP-binding cassette, subfamily B, multidrug efflux pump [K18887]
  Caci_5937: ATP-binding cassette, subfamily B, multidrug efflux pump [K18888]
  Caci_5109: ATP-binding cassette, subfamily B, multidrug efflux pump [K18893]
  Caci_4298: iron-siderophore transport system permease protein [K23186]
  Caci_4299: iron-siderophore transport system permease protein [K23187]
  Caci_4300: iron-siderophore transport system ATP-binding protein [K23188; EC 7.2.2.17, 7.2.2.-]
  Caci_4364: galactofuranose transport system substrate-binding protein [K23508]
  Caci_0784: general nucleoside transport system permease protein [K23535]
  Caci_0785: general nucleoside transport system permease protein [K23536]
  Caci_0783: general nucleoside transport system ATP-binding protein [K23537]
